Lysine degradation - Microlunatus elymi
KEGG pathway mik00310
Organism: Microlunatus elymi (Prokaryotes > Bacteria > Actinomycetota > Microlunatus)
The steps and any description are KEGG's general ones. This genome's genes are matched to them by orthology.
Only part of this genome's gene assignments is listed here.
Class: Metabolism > Amino acid metabolism

Reactions
- 5-Oxopentanoate <=> Glutarate. 5-Oxopentanoate + NAD+ + H2O <=> Glutarate + NADH + H+ (R02401, EC 1.2.1.20). Catalysed by succinate-semialdehyde dehydrogenase / glutarate-semialdehyde dehydrogenase: FOE78_15760.
- (S)-2-Hydroxyglutarate => 2-Oxoglutarate. (S)-2-Hydroxyglutarate + Quinone <=> 2-Oxoglutarate + Hydroquinone (R12217, EC 1.1.5.13). Catalysed by (S)-2-hydroxyglutarate dehydrogenase: lhgO (FOE78_10205).
- Acetoacetyl-CoA => Acetyl-CoA. 2 Acetyl-CoA <=> CoA + Acetoacetyl-CoA (R00238, EC 2.3.1.9). Catalysed by acetyl-CoA C-acetyltransferase: FOE78_14855.
- Enzyme N6-(dihydrolipoyl)lysine => Enzyme N6-(lipoyl)lysine. Enzyme N6-(dihydrolipoyl)lysine + NAD+ <=> Enzyme N6-(lipoyl)lysine + NADH + H+ (R07618, EC 1.8.1.4). Catalysed by dihydrolipoyl dehydrogenase: lpdA (FOE78_13855), lpdA (FOE78_18780).
- 4-Trimethylammoniobutanal => 4-Trimethylammoniobutanoate. 4-Trimethylammoniobutanal + NAD+ + H2O <=> 4-Trimethylammoniobutanoate + NADH + H+ (R03283, EC 1.2.1.3). Catalysed by aldehyde dehydrogenase (NAD+): FOE78_06850.
